A KEGG organism pathway
Organism: Pigmentibacter ruber GTC16762
Derived from the reference map by orthology, which does not show that the pathway is active here.
Only part of this genome's gene assignments is listed here.

[Reactions]
  Acetate <=> Acetyl-CoA. ATP + Acetate + CoA <=> AMP + Diphosphate + Acetyl-CoA (R00235, EC 6.2.1.1). Catalysed by acetyl-CoA synthetase: acs (GTC16762_28590).

The pathway described above: Methane metabolism - Pigmentibacter ruber GTC16762
KEGG pathway prur00680
Class: Metabolism > Energy metabolism
